# Shewanella oneidensis MR-1

Carbohydrate-active enzymes of this genome, by CAZy family (locus or protein name [GenBank protein]).
Taxonomy ID: 211586
Lineage: cellular organisms; Bacteria; Pseudomonadati; Pseudomonadota; Gammaproteobacteria; Alteromonadales; Shewanellaceae; Shewanella; Shewanella oneidensis
Glycoside Hydrolases (GH) in 29 proteins; GlycosylTransferases (GT) in 25 proteins; Carbohydrate Esterases (CE) in 2 proteins; Auxiliary Activitys (AA) in 1 proteins; Carbohydrate-Binding Modules (CBM) in 10 proteins

GH3
  SO_2250 (NagZ) [AAN55290.1]
GH13
  SO2156 [AAN55200.1]
  SO2213 [AAN55255.1]
GH15
  Cga (SO2459) [AAN55493.1]
GH18+CBM5+CBM73
  SO_4085 (ChiA) (fragment) [AAN57059.1]
GH20
  Hex [AAN56500.1]
GH23
  SO2040 [AAN55087.1]
  SO3288 [AAN56286.1]
  SO4660 [AAN57619.1]
GH23+CBM50+CBM50
  SO4017 [AAN56991.1]
GH23+CBM50+CBM50+CBM50
  SO2564 [AAN55594.1]
GH24
  SO0659 [AAN53737.1]
  SO_2973 (R) [AAN55986.1]
GH57
  SO_3268 [AAN56266.1]
GH73
  FlgJ [AAN56239.1]
GH77
  MalQ [AAN54554.1]
GH97
  SusB [AAN55484.1]
GH103
  SO_1166 (MltB) [AAN54236.1]
  SO_1994 [AAN55045.1]
GH108
  SO_2671 (LyS) [AAN55699.1]
GH109
  SO3120 [AAN56125.1]
GH186
  SO_1051 (OpgD) [AAN54124.2]
  SO_2107 (OpgG) [AAN55154.2]
  SO_2731 (MdoG) [AAN55759.1]
GHnc
  SO2352 [AAN55386.1]
  SO3701 [AAN56685.1]
  SO_3557 [AAN56548.1]
GT1
  SO_4194 [AAN57166.1]
GT2
  MdoH [AAN55155.1]
  SO3180 [AAN56180.1]
  SO4179 [AAN57152.2]
  SO4373 [AAN57341.1]
  SO4688 [AAN57647.1]
GT4
  SO3174 [AAN56174.1]
  SO3176 [AAN56176.1]
  SO4679 [AAN57638.1]
  SO4681 [AAN57640.1]
  SO4682 [AAN57641.1]
GT5
  GlgA [AAN54560.1]
GT9
  SO4678 [AAN57637.1]
GT19
  LpxB [AAN54697.1]
GT28
  MurG [AAN57191.1]
GT30
  KdtA [AAN57635.1]
GT35
  SO1496 [AAN54557.1]
GT51
  MrcA [AAN53365.1]
  MtgA [AAN56718.1]
  SO0067 [AAN53154.1]
  MrcB [AAN53711.1]
GT83
  SO_4690 [AAN57649.1]
GT104
  dTDP-β-L-Rhap : arginine α-L-rhamnosyltransferase (EarP; SO_2329) [AAN55363.1]
GT119
  SO_4220 (FtsW) [AAN57192.1]
GT135
  SO_3179 (WzY) [AAN56179.1]
CE9
  NagA [AAN56496.1]
CE11
  LpxC [AAN57186.1]
AA10+CBM73
  SO1072 [AAN54144.1]
CBM48+GH13
  GlgB [AAN54555.1]
  SO_1495 (GlgX) [AAN54556.1]
CBM50
  SO_3433 (NlpD) [AAN56430.1]
  SO_0033 [AAN53120.1]
  SO_0600 (AmiB) [AAN53678.1]